Glycerol degradation via glycerol kinase pathway in Hydrocarboniphaga effusa AP103

Class: Polyol metabolism. Proteins placed by automatic annotation (unreviewed entries).

Sub-pathway: sn-glycerol 3-phosphate from glycerol
Step 1 of 1: glycerol kinase (EC 2.7.1.30). Genes: glpK (WQQ_15820, I8TC23)
  glycerol + ATP = sn-glycerol 3-phosphate + ADP + H(+) [RHEA:21644]
